Pathway: Methane metabolism - Nocardioides anomalus
KEGG pathway nano00680
Organism: Nocardioides anomalus (Prokaryotes > Bacteria > Actinomycetota > Nocardioides)
Projected from a reference pathway through KEGG orthologs, so not all of it need apply to this organism.
Class: Metabolism > Energy metabolism

Methane is metabolized principally by methanotrophs and methanogens in the global carbon cycle. Methanotrophs consume methane as the only source of carbon, while methanogens produce methane as a metabolic byproduct. Methylotrophs, which are microorganisms that can obtain energy for growth by oxidizing one-carbon compounds, such as methanol and methane, are situated between methanotrophs and methanogens. Methanogens can obtain energy for growth by converting a limited number of substrates to methane under anaerobic conditions. Three types of methanogenic pathways are known: CO2 to methane, methanol to methane, and acetate to methane. Methanogens use 2-mercaptoethanesulfonate (CoM; coenzyme M) as the terminal methyl carrier in methanogenesis and have four enzymes for CoM biosynthesis. Coenzyme B-Coenzyme M heterodisulfide reductase (Hdr), requiring for the final reaction steps of methanogenic pathway, is divided into two types: cytoplasmic HdrABC in most methanogens and membrane-bound HdrED in Methanosarcina species. In methanotrophs and methyltrophs methane is oxidized to form formaldehyde, which is at the diverging point for further oxidation to CO2 for energy source and assimilation for biosynthesis. There are three pathways that convert formaldehyde to C2 or C3 compounds: serine pathway, ribulose monophosphate pathway, and xylulose monophosphate pathway. The first two pathways are found in prokaryotes and the third is found in yeast. As a special case of methylotrophs, various amines can be used as carbon sources in trimethylamine metabolism.

[Serine biosynthesis, glycerate-3P => serine (module M00020, complete in this genome)]
1) 3-Phospho-D-glycerate => 3-Phosphonooxypyruvate. 3-Phospho-D-glycerate + NAD+ <=> 3-Phosphonooxypyruvate + NADH + H+ (R01513, EC 1.1.1.95). Catalysed by D-3-phosphoglycerate dehydrogenase / 2-oxoglutarate reductase: G5V58_05370, G5V58_06005, serA (G5V58_18170).
2) 3-Phosphonooxypyruvate => O-Phospho-L-serine. O-Phospho-L-serine + 2-Oxoglutarate <=> 3-Phosphonooxypyruvate + L-Glutamate (R04173, EC 2.6.1.52). Catalysed by phosphoserine aminotransferase: G5V58_00360.
3) O-Phospho-L-serine => L-Serine. O-Phospho-L-serine + H2O <=> L-Serine + Orthophosphate (R00582, EC 3.1.3.3). Catalysed by phosphoserine phosphatase: serB (G5V58_10520).

[F420 biosynthesis, archaea (module M00378, partly present)]
1) 5-Amino-6-(1-D-ribitylamino)uracil => 5-Amino-5-(4-hydroxybenzyl)-6-(D-ribitylimino)-5,6-dihydrouracil. 5-Amino-6-(1-D-ribitylamino)uracil + L-Tyrosine + S-Adenosyl-L-methionine <=> 5-Amino-5-(4-hydroxybenzyl)-6-(D-ribitylimino)-5,6-dihydrouracil + Iminoglycine + L-Methionine + 5'-Deoxyadenosine (R12161, EC 2.5.1.147). Catalysed by FO synthase: G5V58_03040.
2) 5-Amino-5-(4-hydroxybenzyl)-6-(D-ribitylimino)-5,6-dihydrouracil => 7,8-Didemethyl-8-hydroxy-5-deazariboflavin. 5-Amino-5-(4-hydroxybenzyl)-6-(D-ribitylimino)-5,6-dihydrouracil + S-Adenosyl-L-methionine <=> 7,8-Didemethyl-8-hydroxy-5-deazariboflavin + Ammonia + L-Methionine + 5'-Deoxyadenosine (R12162, EC 4.3.1.32). Catalysed by FO synthase: G5V58_03040.
3) New starting compound: (2S)-2-Phospholactate => (2S)-Lactyl-2-diphospho-5'-guanosine. (2S)-2-Phospholactate + GTP <=> (2S)-Lactyl-2-diphospho-5'-guanosine + Diphosphate (R09397, EC 2.7.7.68). Catalysed by 2-phospho-L-lactate/phosphoenolpyruvate guanylyltransferase: cofC (G5V58_05620).
4) (2S)-Lactyl-2-diphospho-5'-guanosine + 7,8-Didemethyl-8-hydroxy-5-deazariboflavin => Coenzyme F420-0. 7,8-Didemethyl-8-hydroxy-5-deazariboflavin + (2S)-Lactyl-2-diphospho-5'-guanosine <=> Coenzyme F420-0 + GMP (R09398, EC 2.7.8.28). Catalysed by LPPG:FO 2-phospho-L-lactate transferase: G5V58_15765.
5) Coenzyme F420-0 => Coenzyme F420-1. Coenzyme F420-0 + GTP + L-Glutamate <=> Coenzyme F420-1 + GDP + Orthophosphate (R09399, EC 6.3.2.31). Catalysed by coenzyme F420-0:L-glutamate ligase / coenzyme F420-1:gamma-L-glutamate ligase: cofE (G5V58_15770).
6) Coenzyme F420-1 => Coenzyme F420. Coenzyme F420-1 + GTP + L-Glutamate <=> Coenzyme F420 + GDP + Orthophosphate (R09400, EC 6.3.2.34). Catalysed by coenzyme F420-0:L-glutamate ligase / coenzyme F420-1:gamma-L-glutamate ligase: cofE.

[Formaldehyde assimilation, ribulose monophosphate pathway (module M00345, partly present)]
1) D-Ribulose 5-phosphate + Formaldehyde => D-arabino-Hex-3-ulose 6-phosphate. Reaction R05338. No gene is listed for this step.
2) D-arabino-Hex-3-ulose 6-phosphate => D-Fructose 6-phosphate. Reaction R05339. No gene is listed for this step.
3) D-Fructose 6-phosphate => D-Fructose 1,6-bisphosphate. ATP + D-Fructose 6-phosphate <=> ADP + D-Fructose 1,6-bisphosphate (R00756, EC 2.7.1.11). Catalysed by ATP-dependent phosphofructokinase / diphosphate-dependent phosphofructokinase: G5V58_06995.
4) D-Fructose 1,6-bisphosphate <=> D-Glyceraldehyde 3-phosphate. D-Fructose 1,6-bisphosphate <=> Glycerone phosphate + D-Glyceraldehyde 3-phosphate (R01068, EC 4.1.2.13). Catalysed by fructose-bisphosphate aldolase, class II: fbaA (G5V58_20460).

[Further reactions]
- Glycine => L-Serine. 5,10-Methylenetetrahydrofolate + Glycine + H2O <=> Tetrahydrofolate + L-Serine (R00945, EC 2.1.2.1). Catalysed by glycine hydroxymethyltransferase: G5V58_13010.
- 2-Phospho-D-glycerate <=> Phosphoenolpyruvate. 2-Phospho-D-glycerate <=> Phosphoenolpyruvate + H2O (R00658, EC 4.2.1.11). Catalysed by enolase 1/2/3: eno (G5V58_17790).
- Oxaloacetate => (S)-Malate. (S)-Malate + NAD+ <=> Oxaloacetate + NADH + H+ (R00342, EC 1.1.1.37). Catalysed by malate dehydrogenase: G5V58_16440.
- L-Malyl-CoA => Glyoxylate. L-Malyl-CoA <=> Acetyl-CoA + Glyoxylate (R00473, EC 4.1.3.24). Catalysed by malyl-CoA/(S)-citramalyl-CoA lyase: G5V58_24335.
- 5,10-Methylenetetrahydromethanopterin => 5-Methyl-5,6,7,8-tetrahydromethanopterin. 5,10-Methylenetetrahydromethanopterin + Reduced coenzyme F420 <=> 5-Methyl-5,6,7,8-tetrahydromethanopterin + Coenzyme F420 (R04464, EC 1.5.98.2). Catalysed by 5,10-methylenetetrahydromethanopterin reductase: G5V58_00785, G5V58_03785.
- Acetate <=> Acetyl-CoA. ATP + Acetate + CoA <=> AMP + Diphosphate + Acetyl-CoA (R00235, EC 6.2.1.1). Catalysed by acetyl-CoA synthetase: acs (G5V58_20945).
- (2R)-O-Phospho-3-sulfolactate => (2R)-3-Sulfolactate. (2R)-O-Phospho-3-sulfolactate + H2O <=> (2R)-3-Sulfolactate + Orthophosphate (R05789, EC 3.1.3.71). Catalysed by 2-phosphosulfolactate phosphatase: G5V58_23315.
- (2R)-3-Sulfolactate => 3-Sulfopyruvate. (2R)-3-Sulfolactate + NAD+ <=> 3-Sulfopyruvate + NADH + H+ (R07136, EC 1.1.1.37). Catalysed by malate dehydrogenase: G5V58_16440.
- Trimethylamine => 2-(Methylthio)ethanesulfonate. Trimethylamine + Coenzyme M <=> 2-(Methylthio)ethanesulfonate + Dimethylamine (R09124, EC 2.1.1.250). Catalysed by trimethylamine---corrinoid protein Co-methyltransferase: G5V58_23210.
- D-Fructose 1,6-bisphosphate => D-Fructose 6-phosphate. D-Fructose 1,6-bisphosphate + H2O <=> D-Fructose 6-phosphate + Orthophosphate (R00762, EC 3.1.3.11). Catalysed by fructose-1,6-bisphosphatase II: glpX (G5V58_17285).
- L-Serine => 5,10-Methylenetetrahydromethanopterin. L-Serine + 5,6,7,8-Tetrahydromethanopterin <=> 5,10-Methylenetetrahydromethanopterin + Glycine + H2O (R09099, EC 2.1.2.1). Catalysed by glycine hydroxymethyltransferase: G5V58_13010.
- 2-Phospho-D-glycerate <=> 3-Phospho-D-glycerate (R01518, EC 5.4.2.11). Catalysed by 2,3-bisphosphoglycerate-dependent phosphoglycerate mutase: G5V58_18910; 2,3-bisphosphoglycerate-dependent phosphoglycerate mutase: G5V58_13470.
- Phosphoenolpyruvate => Enolpyruvoyl-2-diphospho-5'-guanosine. Phosphoenolpyruvate + GTP <=> Enolpyruvoyl-2-diphospho-5'-guanosine + Diphosphate (R12646, EC 2.7.7.105). Catalysed by 2-phospho-L-lactate/phosphoenolpyruvate guanylyltransferase: cofC.
- Enolpyruvoyl-2-diphospho-5'-guanosine + 7,8-Didemethyl-8-hydroxy-5-deazariboflavin => Dehydro coenzyme F420-0. Enolpyruvoyl-2-diphospho-5'-guanosine + 7,8-Didemethyl-8-hydroxy-5-deazariboflavin <=> GMP + Dehydro coenzyme F420-0 (R12648, EC 2.7.8.28). Catalysed by LPPG:FO 2-phospho-L-lactate transferase: G5V58_15765.
- Formate => CO2. Formate + NAD+ <=> H+ + CO2 + NADH (R00519, EC 1.17.1.9). Catalysed by formate dehydrogenase major subunit: G5V58_08555, G5V58_08560; formate dehydrogenase iron-sulfur subunit: G5V58_08565; formate dehydrogenase subunit gamma: G5V58_01560.
- Pyruvate => Phosphoenolpyruvate. ATP + Pyruvate + H2O <=> AMP + Phosphoenolpyruvate + Orthophosphate (R00199, EC 2.7.9.2). Catalysed by pyruvate, water dikinase: ppsA (G5V58_13775).
- Formaldehyde => Formate. Formaldehyde + NAD+ + H2O <=> Formate + NADH + H+ (R00604, EC 1.2.1.46). Catalysed by glutathione-independent formaldehyde dehydrogenase: G5V58_06090.

[Compounds on the reference map, across all species]
CO2; Pyruvate; Acetyl-CoA; Acetate; Oxaloacetate; Glycine; Glyoxylate; Formate; L-Serine; Formaldehyde; Phosphoenolpyruvate; L-Tyrosine; D-Fructose 6-phosphate; Tetrahydrofolate; Glycerone phosphate; D-Glyceraldehyde 3-phosphate; Methanol; 5,10-Methylenetetrahydrofolate; (S)-Malate; Hydroxypyruvate; Glycerone; 3-Phospho-D-glycerate; D-Ribulose 5-phosphate; Methylamine; Acetyl phosphate; D-Xylulose 5-phosphate; CO; D-Glycerate; 2-Oxoadipate; D-Fructose 1,6-bisphosphate; Tyramine; Dimethylamine; Trimethylamine; Sulfoacetaldehyde; 2-Phospho-D-glycerate; Methanofuran; Coenzyme F420; Formylmethanofuran; O-Phospho-L-serine; S-Formylglutathione; N-Methyl-L-glutamate; Reduced coenzyme F420; Trimethylamine N-oxide; 5,6,7,8-Tetrahydromethanopterin; 5-Formyl-5,6,7,8-tetrahydromethanopterin; Methane; 3-Phosphonooxypyruvate; Coenzyme M; 2-(Methylthio)ethanesulfonate; 5,10-Methenyltetrahydromethanopterin; L-Malyl-CoA; 5,10-Methylenetetrahydromethanopterin; 5-Methyl-5,6,7,8-tetrahydromethanopterin; Coenzyme B; 5-Amino-6-(1-D-ribitylamino)uracil; Coenzyme M 7-mercaptoheptanoylthreonine-phosphate heterodisulfide; 3-Sulfopyruvate; D-arabino-Hex-3-ulose 6-phosphate; (2R)-O-Phospho-3-sulfolactate; (2R)-3-Sulfolactate; S-(Hydroxymethyl)glutathione; (R)-(Homo)2-citrate; 2-Oxopimelate; 2-Oxosuberate; 7-Oxoheptanoic acid; 7-Mercaptoheptanoic acid; 7-Mercaptoheptanoylthreonine; (-)-threo-Iso(homo)2-citrate; (R)-(Homo)3-citrate; (-)-threo-Iso(homo)3-citrate; 5-Methyl-H4SPT; Tetrahydrosarcinapterin; Coenzyme F420-3; Coenzyme F420-1; Coenzyme F420-0; 7,8-Didemethyl-8-hydroxy-5-deazariboflavin; (2S)-Lactyl-2-diphospho-5'-guanosine; (2S)-2-Phospholactate; cis-(Homo)2-aconitate; cis-(Homo)3-aconitate; gamma-Glutamyltyramine; (5-Formylfuran-3-yl)methyl phosphate; [5-(Aminomethyl)furan-3-yl]methyl phosphate; [5-(Aminomethyl)furan-3-yl]methyl diphosphate; (4-{4-[2-(gamma-L-Glutamylamino)ethyl]phenoxymethyl}furan-2-yl)methanamine; 5-Amino-5-(4-hydroxybenzyl)-6-(D-ribitylimino)-5,6-dihydrouracil; Dehydro coenzyme F420-0; Enolpyruvoyl-2-diphospho-5'-guanosine

[Modules complete in this genome]
- Serine biosynthesis, glycerate-3P => serine (M00020)

[Related pathways]
- Glycolysis / Gluconeogenesis; Pentose phosphate pathway; Glycine, serine and threonine metabolism; Lysine biosynthesis; Glyoxylate and dicarboxylate metabolism; Other carbon fixation pathways; Riboflavin metabolism; Folate biosynthesis; Nitrogen metabolism; Sulfur metabolism
